Organism: Homo sapiens

Components:
1. MAK (Serine/threonine-protein kinase MAK, UniProt P20794)
2. INPP5K (Inositol polyphosphate 5-phosphatase K, UniProt Q9BT40)
3. NECTIN3 (Nectin-3, UniProt Q9NQS3)

hu.MAP: huMAP3_12002.1
Evidence: machine learning method evidence used in automatic assertion (ECO:0008004)

Complex: Predicted complex INPP5K-MAK-NECTIN3
Complex Portal accession: CPX-25694